# Chrna2
Organism: Rattus norvegicus (translated from human by orthology)
Identifier: P12389
Protein name: Neuronal acetylcholine receptor subunit alpha-2

Regulation collected from pathway and interaction resources:
- Signalling regulators without a cited paper, each acts on Chrna2: A6HRX7, A6HRY0 [CellChatDB]